Selenocysteinyl-tRNA(Sec) biosynthesis in Gimesia panareensis

Class: Aminoacyl-tRNA biosynthesis. Proteins placed by automatic annotation (unreviewed entries).

Sub-pathway: L-seryl-tRNA(Sec) from L-serine and tRNA(Sec)
Step 1 of 1: serine--tRNA ligase (EC 6.1.1.11). Genes: serS (Enr10x_47310, A0A517QCM9)
  tRNA(Sec) + L-serine + ATP = L-seryl-tRNA(Sec) + AMP + diphosphate + H(+) [RHEA:42580]
  tRNA(Ser) + L-serine + ATP = L-seryl-tRNA(Ser) + AMP + diphosphate + H(+) [RHEA:12292]
